Ethylene mediated signaling

Organism: Oryza australiensis
Source: Plant Reactome R-OAU-5225756; GO: ethylene-activated signaling pathway (GO:0009873)

Inferred computationally, by protein orthology, from the curated rice pathway; names of forms and residue numbers follow that pathway's proteins.

Parent pathway: Ethylene biosynthesis and signaling

Steps:

(1) Transcription of OsETR2
Outputs: Homologues of OsETR2
Takes place in: nucleoplasm
Positive regulators: Homologues of OsERF1
Where:
  Homologues of OsETR2 = any of AuLcomp155115_c0_seq1, AuLcomp155011_c0_seq1
  Homologues of OsERF1 = any of AuLcomp17553_c0_seq1, AuLcomp17566_c0_seq1

Participating genes (4): AuLcomp155011_c0_seq1, AuLcomp155115_c0_seq1, AuLcomp17553_c0_seq1, AuLcomp17566_c0_seq1